# Multi-process regulation > TOR (Target Of Rapamycin) signalling > TOR kinase substrates > TOR-dependent ribosomal protein S6 kinase (S6K)

Organism: Asparagus officinalis
Source: MapMan bin assignment (PLAZA 5.0)

Genes assigned to this bin (1):
- evm.TU.AsparagusV1_07.674.V1.1

Identifier: 27.10.2.1
Parent bin: Multi-process regulation > TOR (Target Of Rapamycin) signalling > TOR kinase substrates
